Urea cycle in Victivallis vadensis MGYG HGUT 02473
Subsystem of AGORA2 Victivallis vadensis MGYG HGUT 02473, a genome-scale metabolic model of Victivallis vadensis MGYG HGUT 02473, version 2.01. It holds 4 reactions and 3 genes.

1. N-acetylglutamate synthase (ACGS), EC 2.3.1.1
   Acetyl-CoA + L-glutamate → N-acetyl-L-glutamate(2-) + CoA + H+  (cytosol)
   Genes: Victivallis_vadensis_MGYG_HGUT_02473__.RAST.CDS.3910

2. N-acetyl-g-glutamyl-phosphate reductase (AGPR), EC 1.2.1.38
   2-acetamido-5-oxopentanoate + NADP+ + phosphate ⇌ N-acetyl-L-gamma-glutamyl phosphate(3-) + H+ + NADPH  (cytosol)
   Genes: Victivallis_vadensis_MGYG_HGUT_02473__.RAST.CDS.833

3. L-Glutamate 5-Semialdehyde Dehydratase (Spontaneous) (G5SADs)
   L-Glutamate 5-semialdehyde → 1-Pyrroline-5-carboxylate + H2O + H+  (cytosol)

4. ornithine carbamoyltransferase (OCBT), EC 2.1.3.3
   Carbamoyl phosphate + Ornithine ⇌ L-citrulline + H+ + phosphate  (cytosol)
   Genes: Victivallis_vadensis_MGYG_HGUT_02473__.RAST.CDS.2331